Organism: Aspergillus eucalypticola CBS 122712. Proteins placed by automatic annotation (unreviewed entries).

Sub-pathway: myo-inositol from D-glucose 6-phosphate
Step 1 of 2: inositol-3-phosphate synthase (EC 5.5.1.4). Genes: BO83DRAFT_313159 (A0A317VJS8)
  D-glucose 6-phosphate = 1D-myo-inositol 3-phosphate [RHEA:10716]
Step 2 of 2: inositol-phosphate phosphatase (EC 3.1.3.25). Genes: BO83DRAFT_460564 (A0A317UMA3), BO83DRAFT_374333 (A0A317WJ20)
  a myo-inositol phosphate + H2O = myo-inositol + phosphate [RHEA:24056]

Pathway: myo-inositol biosynthesis (polyol metabolism) in Aspergillus eucalypticola CBS 122712.
